D-ribose 5-phosphate biosynthesis in Candidatus Syntropharchaeum caldarium

Class: Carbohydrate biosynthesis. Proteins placed by automatic annotation (unreviewed entries).

Member: 5,6,7,8-tetrahydromethanopterin hydro-lyase (EC 4.2.1.147); 3-hexulose-6-phosphate synthase (EC 4.1.2.43). Genes: fae-hps (SCAL_001182, A0A1F2P8Z2)
  5,6,7,8-tetrahydromethanopterin + formaldehyde = 5,10-methylenetetrahydromethanopterin + H2O [RHEA:24678]
  D-ribulose 5-phosphate + formaldehyde = D-arabino-hex-3-ulose 6-phosphate [RHEA:25201]
